# Aminopropylcadaverine Biosynthesis (PW491925)

Organism: Burkholderia cepacia GG4
Category: Metabolic
Propagated by homology from PW002039

## Description
Aminopropylcadaverine, a polyamine, is the final product of aminopropylcadaverine biosynthesis pathway. Polyamines are involved in protein synthesis, DNA and RNA related processes, as well as the facilitation of cell stress resistance and membrane integrity; therefore polyamines are essential for cell growth. In this pathway, L-lysine is produced by lysine biosynthesis, then lysine decarboxylase will convert L-lysine into cadaverine. In the final step, spermidine synthase will catalyze cadaverine and decarboxy-SAM to aminopropylcadaverine as well as 5'-Methylthioadenosine.

## Proteins
Decarboxylase 

## Genes in the diagram
speE

## Compounds and other labels in the diagram
5'-Methylthioadenosine; Aminopropylcadaverine; Cadaverine; Carbon dioxide; Decarboxy-SAM; Hydrogen Ion; L-Lysine